Isoleucine, leucine, valine biosynthesis in Allorhizobium ampelinum S4

Genome GCF_000016285.1 (Alphaproteobacteria); 11 of 11 orthologous groups present.

- IlvA, Threonine deaminase (COG1171; EC 4.3.1.19): AVI_RS09790 (WP_015916205.1, 416 aa), AVI_RS24020 (WP_012650560.1, 322 aa)
  L-threonine = 2-oxobutanoate + NH4(+)
- IlvB, Acetolactate synthase large subunit (COG0028; EC 2.2.1.6): AVI_RS11070 (WP_041696773.1, 592 aa), AVI_RS11575 (WP_015916537.1, 550 aa), AVI_RS13455 (WP_015916859.1, 380 aa), AVI_RS19205 (WP_012653796.1, 202 aa)
  2 pyruvate + H(+) = (2S)-2-acetolactate + CO2
- IlvH, Acetolactate synthase small subunit (COG0440; EC 2.2.1.6): AVI_RS11065 (WP_015916441.1, 190 aa)
  2 pyruvate + H(+) = (2S)-2-acetolactate + CO2
- IlvC, Ketol-acid reductoisomerase (COG0059; EC 1.1.1.86): AVI_RS10970 (WP_015916424.1, 339 aa)
  (1) (2R)-2,3-dihydroxy-3-methylbutanoate + NADP(+) = (2S)-2-acetolactate + NADPH + H(+). (2) (2R,3R)-2,3-dihydroxy-3-methylpentanoate + NADP(+) = (S)-2-ethyl-2-hydroxy-3-oxobutanoate + NADPH + H(+)
- IlvD, Dihydroxyacid dehydratase (COG0129; EC 4.2.1.9): AVI_RS03210 (WP_015914990.1, 605 aa), AVI_RS09460 (WP_015916142.1, 611 aa), AVI_RS15435 (WP_041697114.1, 581 aa), AVI_RS17630 (WP_012653491.1, 578 aa)
  (2R)-2,3-dihydroxy-3-methylbutanoate = 3-methyl-2-oxobutanoate + H2O
- LeuA, Isopropylmalate synthase (COG0119; EC 2.3.3.13): AVI_RS05800 (WP_015915479.1, 538 aa), AVI_RS12795 (WP_015916745.1, 568 aa), AVI_RS23280 (WP_012655088.1, 420 aa), AVI_RS28465 (WP_015918711.1, 307 aa)
  3-methyl-2-oxobutanoate + acetyl-CoA + H2O = (2S)-2-isopropylmalate + CoA + H(+)
- LeuC, 3-isopropylmalate dehydratase large subunit (COG0065; EC 4.2.1.33): AVI_RS16700 (WP_015917470.1, 469 aa), AVI_RS23370 (WP_041699206.1, 472 aa)
  (2R,3S)-3-isopropylmalate = (2S)-2-isopropylmalate
- LeuD, 3-isopropylmalate dehydratase small subunit (COG0066; EC 4.2.1.33): AVI_RS17240 (WP_015917574.1, 201 aa), AVI_RS23365 (WP_012655103.1, 232 aa)
  (2R,3S)-3-isopropylmalate = (2S)-2-isopropylmalate
- IlvE, Branched-chain amino acid aminotransferase (COG0115; EC 2.6.1.42): AVI_RS04965 (WP_015915316.1, 293 aa), AVI_RS05480 (WP_015915417.1, 367 aa), AVI_RS11690 (WP_041696818.1, 271 aa), AVI_RS14615 (WP_015917075.1, 214 aa), AVI_RS21200 (WP_012654190.1, 288 aa)
  L-leucine + 2-oxoglutarate = 4-methyl-2-oxopentanoate + L-glutamate
- AspB, Alanine aminotransferase (COG0436; EC 2.6.1.2): AVI_RS02515 (WP_015914873.1, 395 aa), AVI_RS04210 (WP_015915174.1, 400 aa), AVI_RS07015 (WP_015915710.1, 385 aa), AVI_RS08890 (WP_015916051.1, 405 aa), AVI_RS09700 (WP_015916188.1, 393 aa), AVI_RS12440 (WP_015916679.1, 400 aa), AVI_RS24025 (WP_012650561.1, 409 aa), AVI_RS28330 (WP_041700125.1, 402 aa)
  L-alanine + 2-oxoglutarate = pyruvate + L-glutamate
- TyrB, Aromatic amino acid transferase (COG1448; EC 2.6.1.57): AVI_RS27780 (WP_015918581.1, 394 aa)
  an aromatic L-alpha-amino acid + 2-oxoglutarate = an aromatic oxo-acid + L-glutamate
